Multi-process regulation > phosphatidylinositol and inositol phosphate system > degradation > inositol-polyphosphate 1-phosphatase (SAL)
Cenchrus purpureus, MapMan bin assignment (PLAZA 5.0)

Identifier: 27.5.2.3
Parent bin: Multi-process regulation > phosphatidylinositol and inositol phosphate system > degradation

Genes assigned to this bin (3):
- GWHGAORA005216
- GWHGAORA040378
- GWHGAORA005215
